Organism: Didymella exigua CBS 183.55. Proteins placed by automatic annotation (unreviewed entries).

Member: purine-nucleoside phosphorylase (EC 2.4.2.1). Genes: M421DRAFT_415788 (A0A6A5S0Q0)
  a purine D-ribonucleoside + phosphate = a purine nucleobase + alpha-D-ribose 1-phosphate [RHEA:19805]

Pathway: purine nucleoside salvage (purine metabolism) in Didymella exigua CBS 183.55.
